L-rhamnose degradation in [Actinobacillus] rossii

Class: Carbohydrate degradation. Proteins placed by automatic annotation (unreviewed entries).

Sub-pathway: glycerone phosphate from L-rhamnose
Step 1 of 3: L-rhamnose isomerase (EC 5.3.1.14). Genes: rhaA (NCTC10801_00199, A0A380TLP2)
  L-rhamnopyranose = L-rhamnulose [RHEA:23160]
Step 2 of 3: rhamnulokinase (EC 2.7.1.5). Genes: fucK_1 (NCTC10801_00200, A0A380TNK3)
  L-rhamnulose + ATP = L-rhamnulose 1-phosphate + ADP + H(+) [RHEA:20117]
Step 3 of 3: rhamnulose-1-phosphate aldolase (EC 4.1.2.19). Genes: rhaD (NCTC10801_00198, A0A380TNH9)
  L-rhamnulose 1-phosphate = (S)-lactaldehyde + dihydroxyacetone phosphate [RHEA:19689]
